# Cytoskeleton organisation > nuclear dynamics > nuclear shape determination > regulatory factor (SUN3/4/5)

Organism: Aquilegia oxysepala
Source: MapMan bin assignment (PLAZA 5.0)

Genes assigned to this bin (1):
- Aqoxy6G00050

Identifier: 20.4.3.4
Parent bin: Cytoskeleton organisation > nuclear dynamics > nuclear shape determination
